# Various types of N-glycan biosynthesis - Helobdella robusta
KEGG pathway hro00513
Organism: Helobdella robusta (Eukaryotes > Animals > other Protostomes > Annelids)
Genes are placed on KEGG's reference pathway by orthology. The organism may not use every step.
Class: Metabolism > Glycan biosynthesis and metabolism

Reactions
  (Glc)3 (GlcNAc)2 (Man)9 (PP-Dol)1 + Protein asparagine => Dolichyl diphosphate + (Glc)3 (GlcNAc)2 (Man)9 (Asn)1. Protein asparagine + G00008 <=> Dolichyl diphosphate + G00009 (R05976, EC 2.4.99.18). Catalysed by dolichyl-diphosphooligosaccharide---protein glycosyltransferase: HELRODRAFT_111950, HELRODRAFT_98643; dolichyl-diphosphooligosaccharide---protein glycosyltransferase subunit 1 (ribophorin I): HELRODRAFT_169987; dolichyl-diphosphooligosaccharide---protein glycosyltransferase subunit 2 (ribophorin II): HELRODRAFT_116895; dolichyl-diphosphooligosaccharide---protein glycosyltransferase subunit DAD1/OST2: HELRODRAFT_155584; dolichyl-diphosphooligosaccharide---protein glycosyltransferase subunit DDOST/WBP1: HELRODRAFT_186308; dolichyl-diphosphooligosaccharide---protein glycosyltransferase subunit MAGT1/TUSC3: HELRODRAFT_165838, HELRODRAFT_174907, HELRODRAFT_77505; oligosaccharyltransferase complex subunit OSTC: HELRODRAFT_87174; dolichyl-diphosphooligosaccharide--protein glycosyltransferase subunit KCP2: HELRODRAFT_162477.
  (GlcNAc)2 (Man)9 (Asn)1 => (GlcNAc)2 (Man)8 (Asn)1. H2O + G00011 <=> D-Mannose + G10694 (R06722, EC 3.2.1.209). Catalysed by endoplasmic reticulum Man9GlcNAc2 1,2-alpha-mannosidase: HELRODRAFT_113976, HELRODRAFT_178867, HELRODRAFT_193110.
  (GlcNAc)2 (Man)8 (Asn)1 => (GlcNAc)2 (Man)5 (Asn)1. G10694 + 3 H2O <=> G00012 + 3 D-Mannose (R12479, EC 3.2.1.113). Catalysed by mannosyl-oligosaccharide alpha-1,2-mannosidase: HELRODRAFT_87481.
  (GlcNAc)2 (Man)5 (Asn)1 => (GlcNAc)3 (Man)5 (Asn)1. UDP-N-acetyl-D-glucosamine + G00012 <=> UDP + G00013 (R05983, EC 2.4.1.101). Catalysed by alpha-1,3-mannosyl-glycoprotein beta-1,2-N-acetylglucosaminyltransferase: HELRODRAFT_72024, HELRODRAFT_85381.
  (GlcNAc)3 (Man)5 (Asn)1 => (GlcNAc)3 (Man)3 (Asn)1. G00013 + 2 H2O <=> G00014 + 2 alpha-D-Mannose (R05984, EC 3.2.1.114). Catalysed by alpha-mannosidase II: HELRODRAFT_110840.
  (GlcNAc)3 (Man)3 (Asn)1 => (GlcNAc)4 (Man)3 (Asn)1. UDP-N-acetyl-D-glucosamine + G00014 <=> UDP + G00015 (R05985, EC 2.4.1.143). Catalysed by alpha-1,6-mannosyl-glycoprotein beta-1,2-N-acetylglucosaminyltransferase: HELRODRAFT_89958.
  (GlcNAc)4 (Man)3 (Asn)1 => Core fucose. GDP-L-fucose + G00015 <=> GDP + Core fucose (R05988, EC 2.4.1.68). Catalysed by glycoprotein 6-alpha-L-fucosyltransferase: HELRODRAFT_170715, HELRODRAFT_194786, HELRODRAFT_75808.
  Core fucose => (Gal)2 (GlcNAc)4 (LFuc)1 (Man)3 (Asn)1. 2 UDP-D-galactose + Core fucose <=> 2 UDP + G00017 (R05989, EC 2.4.1.38). Catalysed by beta-1,4-galactosyltransferase 3: HELRODRAFT_186192.
  (GlcNAc)4 (Man)3 (Xyl)1 (Asn)1 => (GlcNAc)4 (LFuc)1 (Man)3 (Xyl)1 (Asn)1. GDP-L-fucose + G00179 <=> GDP + G13056 (R09318, EC 2.4.1.214). Catalysed by glycoprotein 3-alpha-L-fucosyltransferase: HELRODRAFT_123182, HELRODRAFT_166201, HELRODRAFT_84937, HELRODRAFT_86301.
  (GlcNAc)3 (Man)3 (Asn)1 => (GlcNAc)3 (LFuc)1 (Man)3 (Asn)1. GDP-L-fucose + G00014 <=> GDP + G10770 (R09319, EC 2.4.1.68). Catalysed by glycoprotein 6-alpha-L-fucosyltransferase: HELRODRAFT_170715, HELRODRAFT_194786, HELRODRAFT_75808.
  (Gal)1 (GlcNAc)3 (LFuc)1 (Man)3 (Asn)1 => (Gal)1 (GlcNAc)2 (LFuc)1 (Man)3 (Asn)1. G13057 + H2O <=> N-Acetyl-D-glucosamine + G13058 (R09323, EC 3.2.1.52). Catalysed by hexosaminidase: HELRODRAFT_121272.
  (GlcNAc)3 (LFuc)1 (Man)3 (Asn)1 => (GlcNAc)3 (LFuc)2 (Man)3. GDP-L-fucose + G10770 <=> GDP + G05477 (R11318, EC 2.4.1.214). Catalysed by glycoprotein 3-alpha-L-fucosyltransferase: HELRODRAFT_123182, HELRODRAFT_166201, HELRODRAFT_84937, HELRODRAFT_86301.
  UDP-N-acetyl-D-glucosamine + N-Acetyl-D-glucosaminyldiphosphodolichol <=> UDP + N,N'-Chitobiosyldiphosphodolichol (R05970, EC 2.4.1.141). Catalysed by beta-1,4-N-acetylglucosaminyltransferase: HELRODRAFT_75054; beta-1,4-N-acetylglucosaminyltransferase: HELRODRAFT_162122.
  GDP-D-mannose + N,N'-Chitobiosyldiphosphodolichol <=> GDP + G00003 (R05972, EC 2.4.1.142). Catalysed by beta-1,4-mannosyltransferase: HELRODRAFT_101462.
  GDP-D-mannose + G00003 <=> GDP + G00004 (R05973, EC 2.4.1.132). Catalysed by alpha-1,3/alpha-1,6-mannosyltransferase: HELRODRAFT_110729.
  UDP-N-acetyl-D-glucosamine + G00015 <=> UDP + G00020 (R05987, EC 2.4.1.145). Catalysed by alpha-1,3-mannosylglycoprotein beta-1,4-N-acetylglucosaminyltransferase A/B: HELRODRAFT_190605, HELRODRAFT_72364.
  G00005 + GDP-D-mannose <=> G10526 + GDP (R06127, EC 2.4.1.131). Catalysed by alpha-1,2-mannosyltransferase: HELRODRAFT_111022.
  G10526 + GDP-D-mannose <=> G00006 + GDP (R06128, EC 2.4.1.131). Catalysed by alpha-1,2-mannosyltransferase: HELRODRAFT_111022.
  GDP-D-mannose + G00004 <=> GDP + G00005 (R06238, EC 2.4.1.257). Catalysed by alpha-1,3/alpha-1,6-mannosyltransferase: HELRODRAFT_110729.
  Dolichyl phosphate D-mannose + G00006 <=> Dolichyl phosphate + G10595 (R06258, EC 2.4.1.258). Catalysed by alpha-1,3-mannosyltransferase: HELRODRAFT_185299.
  Dolichyl phosphate D-mannose + G10596 <=> Dolichyl phosphate + G10597 (R06260, EC 2.4.1.260). Catalysed by alpha-1,6-mannosyltransferase: HELRODRAFT_70039.
  Dolichyl phosphate D-mannose + G10597 <=> Dolichyl phosphate + G00007 (R06261, EC 2.4.1.261). Catalysed by alpha-1,2-mannosyltransferase: HELRODRAFT_68493.

Interactions and regulation (reference wiring, genes placed by orthology)
  HELRODRAFT_113976 [MAN1B]/HELRODRAFT_178867 [MAN1B]/HELRODRAFT_193110 [MAN1B] is linked to HELRODRAFT_87481 [MAN1A_C] (relation type not given).
  HELRODRAFT_87481 [MAN1A_C] is linked to HELRODRAFT_72024 [MGAT1]/HELRODRAFT_85381 [MGAT1] (relation type not given).
  HELRODRAFT_72024 [MGAT1]/HELRODRAFT_85381 [MGAT1] is linked to HELRODRAFT_110840 [MAN2] (relation type not given).
  HELRODRAFT_110840 [MAN2] is linked to HELRODRAFT_89958 [MGAT2] (relation type not given).
  HELRODRAFT_123182 [glycoprotein 3-alpha-L-fucosyltransferase] group (HELRODRAFT_123182 [glycoprotein 3-alpha-L-fucosyltransferase], HELRODRAFT_166201 [glycoprotein 3-alpha-L-fucosyltransferase], HELRODRAFT_84937 [glycoprotein 3-alpha-L-fucosyltransferase], HELRODRAFT_86301 [glycoprotein 3-alpha-L-fucosyltransferase]) is linked to HELRODRAFT_139996 [HEXA_B] group (HELRODRAFT_139996 [HEXA_B], HELRODRAFT_182385 [HEXA_B], HELRODRAFT_192733 [HEXA_B], HELRODRAFT_193429 [HEXA_B]) (relation type not given).

Other genes on the map
  HELRODRAFT_139996: hypothetical protein [K12373; EC 3.2.1.52]
  HELRODRAFT_182385: hypothetical protein [K12373; EC 3.2.1.52]
  HELRODRAFT_192733: hypothetical protein [K12373; EC 3.2.1.52]
  HELRODRAFT_193429: hypothetical protein [K12373; EC 3.2.1.52]

Modules complete in this genome
  N-glycosylation by oligosaccharyltransferase (M00072)
